(R)-pantothenate biosynthesis in Pseudoselenomonas caprae

Class: Cofactor biosynthesis. Proteins placed by automatic annotation (unreviewed entries).

Sub-pathway: (R)-pantoate from 3-methyl-2-oxobutanoate
Step 1 of 2: 3-methyl-2-oxobutanoate hydroxymethyltransferase (EC 2.1.2.11). Genes: panB (FZ041_04995, A0A5D6WNV6)
  (6R)-5,10-methylene-5,6,7,8-tetrahydrofolate + 3-methyl-2-oxobutanoate + H2O = 2-dehydropantoate + (6S)-5,6,7,8-tetrahydrofolate [RHEA:11824]
Step 2 of 2: 2-dehydropantoate 2-reductase (EC 1.1.1.169). Genes: FZ041_07115 (A0A5D6WPL0)
  (R)-pantoate + NADP(+) = 2-dehydropantoate + NADPH + H(+) [RHEA:16233]

Sub-pathway: beta-alanine from L-aspartate
Step 1 of 1: aspartate 1-decarboxylase (EC 4.1.1.11). Genes: panD (FZ041_14160, A0A5D6WFG7)
  L-aspartate + H(+) = beta-alanine + CO2 [RHEA:19497]

Sub-pathway: (R)-pantothenate from (R)-pantoate and beta-alanine
Step 1 of 1: pantoate--beta-alanine ligase (AMP-forming) (EC 6.3.2.1). Genes: panC (FZ041_14155, A0A5D6WF14)
  (R)-pantoate + beta-alanine + ATP = (R)-pantothenate + AMP + diphosphate + H(+) [RHEA:10912]
